# Krt72
Organism: Rattus norvegicus (translated from human by orthology)
Evidence: text mining, prediction, high-throughput screens or automatic expansion of pathway diagrams; not curated as such by hand
Identifier: Q6IG04
Protein name: Keratin, type II cytoskeletal 72

Text-mined or predicted regulation:
1. Transcription factors without a cited paper, each regulates transcription of Krt72: A0A8I5ZMQ8, Ets1, Runx1 [PAZAR, DoRothEA confidence D]